Organism: Propionicimonas paludicola. Proteins placed by automatic annotation (unreviewed entries).

Sub-pathway: L-cysteine from L-serine
Step 1 of 2: serine O-acetyltransferase (EC 2.3.1.30). Genes: ATK74_0538 (A0A2A9CNP3)
  L-serine + acetyl-CoA = O-acetyl-L-serine + CoA [RHEA:24560]

Pathway: L-cysteine biosynthesis (amino-acid biosynthesis) in Propionicimonas paludicola.
